Organism: Rufibacter tibetensis 1351, genome GCF_001310085.1 (Bacteroidota); 7 of 12 orthologous groups of one pathway present.

- ribA, GTP cyclohydrolase II (COG0807; EC 3.5.4.25): DC20_RS03495 (WP_062545770.1, 400 aa)
- RibD1, Diaminohydroxyphosphoribosylaminopyrimidine deaminase (COG0117; EC 3.5.4.26): DC20_RS07480 (WP_062543256.1, 345 aa)
- RibD2, 5-amino-6-(5-phosphoribosylamino)uracil reductase (COG1985; EC 1.1.1.193): DC20_RS07480 (WP_062543256.1, 345 aa), DC20_RS15825 (WP_062544714.1, 190 aa)
- RibB, 3,4-dihydroxy-2-butanone 4-phosphate synthase (COG0108; EC 4.1.99.12): DC20_RS03495 (WP_062545770.1, 400 aa)
- RibE, 6,7-dimethyl-8-ribityllumazine synthase (COG0054; EC 2.5.1.78): DC20_RS08340 (WP_062543409.1, 160 aa)
- RibC, Riboflavin synthase (COG0307; EC 2.5.1.9): DC20_RS18295 (WP_062545150.1, 195 aa)
- RibF1, FAD synthase (COG0196; EC 2.7.7.2): DC20_RS16810 (WP_062544892.1, 308 aa)
Not found in this genome: gch3 (COG2429), ArfB (COG1402), RibCA (COG1731), RifK (COG1339), RibL (COG0615)

Pathway or system: Riboflavin/FAD biosynthesis.
